7,8-dihydroneopterin triphosphate biosynthesis in Pseudomonas kielensis

Class: Cofactor biosynthesis. Proteins placed by automatic annotation (unreviewed entries).

Sub-pathway: 7,8-dihydroneopterin triphosphate from GTP
Step 1 of 1: GTP cyclohydrolase I (EC 3.5.4.16). Genes: folE (H7995_03050, A0A7X1GBZ0), folE2 (H7995_19425, A0A7X1GGC8), folE (H7995_19965, A0A7X1GGJ6), folE (H7995_15690, A0A7X1KYA3)
  GTP + H2O = 7,8-dihydroneopterin 3'-triphosphate + formate + H(+) [RHEA:17473]
